A KEGG organism pathway
Organism: Marinobacter salarius (Prokaryotes > Bacteria > other Gammaproteobacteria > Marinobacter)
Derived from the reference map by orthology, which does not show that the pathway is active here.

Reaction sequence 1 (genes listed for only part of it):
1. D-Ribulose 5-phosphate + Formaldehyde => D-arabino-Hex-3-ulose 6-phosphate. Reaction R05338. No gene is listed for this step.
2. D-arabino-Hex-3-ulose 6-phosphate => D-Fructose 6-phosphate. Reaction R05339. No gene is listed for this step.
3. D-Fructose 6-phosphate => D-Fructose 1,6-bisphosphate. ATP + D-Fructose 6-phosphate <=> ADP + D-Fructose 1,6-bisphosphate (R00756, EC 2.7.1.11). Catalysed by ATP-dependent phosphofructokinase / diphosphate-dependent phosphofructokinase: AU15_08560.
4. D-Fructose 1,6-bisphosphate <=> D-Glyceraldehyde 3-phosphate. D-Fructose 1,6-bisphosphate <=> Glycerone phosphate + D-Glyceraldehyde 3-phosphate (R01068, EC 4.1.2.13). Catalysed by fructose-bisphosphate aldolase, class II: AU15_12050.

Further reactions:
* Glycine => L-Serine. 5,10-Methylenetetrahydrofolate + Glycine + H2O <=> Tetrahydrofolate + L-Serine (R00945, EC 2.1.2.1). Catalysed by glycine hydroxymethyltransferase: glyA (AU15_17925).
* Hydroxypyruvate => D-Glycerate. D-Glycerate + NAD+ <=> Hydroxypyruvate + NADH + H+ (R01388, EC 1.1.1.29). Catalysed by glycerate dehydrogenase: AU15_11955.
* D-Glycerate => 2-Phospho-D-glycerate. D-Glycerate + ATP <=> 2-Phospho-D-glycerate + ADP (R08572, EC 2.7.1.165). Catalysed by glycerate 2-kinase: AU15_13940.
* 2-Phospho-D-glycerate <=> Phosphoenolpyruvate. 2-Phospho-D-glycerate <=> Phosphoenolpyruvate + H2O (R00658, EC 4.2.1.11). Catalysed by enolase 1/2/3: eno (AU15_16175).
* O-Phospho-L-serine => L-Serine. O-Phospho-L-serine + H2O <=> L-Serine + Orthophosphate (R00582, EC 3.1.3.3). Catalysed by phosphoserine phosphatase: AU15_00535; phosphoserine / homoserine phosphotransferase: thrH (AU15_07425).
* L-Serine => 5,10-Methylenetetrahydromethanopterin. L-Serine + 5,6,7,8-Tetrahydromethanopterin <=> 5,10-Methylenetetrahydromethanopterin + Glycine + H2O (R09099, EC 2.1.2.1). Catalysed by glycine hydroxymethyltransferase: glyA.
* 2-Phospho-D-glycerate <=> 3-Phospho-D-glycerate (R01518, EC 5.4.2.12). Catalysed by 2,3-bisphosphoglycerate-independent phosphoglycerate mutase: AU15_11665.
* Formate => CO2. Formate + NAD+ <=> H+ + CO2 + NADH (R00519, EC 1.17.1.9). Catalysed by formate dehydrogenase major subunit: AU15_14015; formate dehydrogenase iron-sulfur subunit: AU15_14010; formate dehydrogenase subunit delta: AU15_04735; formate dehydrogenase subunit gamma: AU15_04705.
* S-(Hydroxymethyl)glutathione => S-Formylglutathione. S-(Hydroxymethyl)glutathione + NAD+ <=> S-Formylglutathione + NADH + H+ (R06983, EC 1.1.1.284). Catalysed by S-(hydroxymethyl)glutathione dehydrogenase / alcohol dehydrogenase: AU15_09395.
* S-Formylglutathione => Formate. S-Formylglutathione + H2O <=> Formate + Glutathione (R00527, EC 3.1.2.12). Catalysed by S-formylglutathione hydrolase: AU15_09390, AU15_19450.

The pathway described above: Methane metabolism - Marinobacter salarius
KEGG pathway msr00680
Class: Metabolism > Energy metabolism
